A KEGG organism pathway
Organism: Streptomyces goshikiensis (Prokaryotes > Bacteria > Actinomycetota > Streptomyces)
Genes are placed on KEGG's reference pathway by orthology. The organism may not use every step.

[Reactions]
* O-1-Alk-1-enyl-2-acyl-sn-glycero-3-phosphoethanolamine => 1-Alkenyl-2-acylglycerol. O-1-Alk-1-enyl-2-acyl-sn-glycero-3-phosphoethanolamine + H2O <=> 1-Alkenyl-2-acylglycerol + Ethanolamine phosphate (R07381, EC 3.1.4.3). Catalysed by phospholipase C: PET44_23105, PET44_25190.
* Acylglycerone phosphate => O-Alkylglycerone phosphate. Acylglycerone phosphate + Long-chain alcohol <=> O-Alkylglycerone phosphate + Long-chain acid anion (R04311, EC 2.5.1.26). Catalysed by alkyldihydroxyacetonephosphate synthase: PET44_25645.

The pathway described above: Ether lipid metabolism - Streptomyces goshikiensis
KEGG pathway sgk00565
Class: Metabolism > Lipid metabolism
